Transport, extracellular in Mycoplasma orale ATCC 23714
Subsystem of EMBL GEMs Mycoplasma orale ATCC 23714, a genome-scale metabolic model of Mycoplasma orale ATCC 23714. It holds 24 reactions and 2 genes.
The model file names no subsystems; reactions are grouped by the subsystem or pathway that their identifiers have in BiGG, VMH, KEGG or MetaCyc, so a group may be only a fragment of its pathway.

reaction | equation | compartment | EC | gene rule | PMID
Acetaldehyde reversible transport | Acetaldehyde [extracellular space] <-> Acetaldehyde [cytosol] | several | - | none (spontaneous) | -
ARGtiDF | L-Arginine [extracellular space] <-> L-Arginine [cytosol] | several | - | - | -
Aspartate transport via proton symport (2 H) | L-Aspartate [extracellular space] + 2 H+ [extracellular space] -> L-Aspartate [cytosol] + 2 H+ [cytosol] | several | - | - | -
Benzoate transport (diffusion) | Benzoate [extracellular space] <-> Benzoate [cytosol] | several | - | none (spontaneous) | -
CO2 transporter via diffusion | CO2 [extracellular space] <-> CO2 [cytosol] | several | - | none (spontaneous) | -
Deoxyadenosine transport in via proton symport | Deoxyadenosine [extracellular space] + H+ [extracellular space] -> Deoxyadenosine [cytosol] + H+ [cytosol] | several | - | - | -
Deoxyinosine transport in via proton symport | Deoxyinosine [extracellular space] + H+ [extracellular space] -> Deoxyinosine [cytosol] + H+ [cytosol] | several | - | - | -
D lactate transport via proton symport | H+ [extracellular space] + D-Lactate [extracellular space] <-> H+ [cytosol] + D-Lactate [cytosol] | several | - | - | -
Iron  II  transport | Fe2+ [extracellular space] -> Fe2+ [cytosol] | several | - | - | -
Glyceraldehyde facilitated diffusion | D-Glyceraldehyde [extracellular space] <-> D-Glyceraldehyde [cytosol] | several | - | - | -
H2O transport via diffusion | H2O [extracellular space] <-> H2O [cytosol] | several | - | none (spontaneous) | -
H2St | Hydrogen sulfide [extracellular space] <-> Hydrogen sulfide [cytosol] | several | - | none (spontaneous) | -
Potassium reversible transport  via proton symport | H+ [extracellular space] + Potassium [extracellular space] -> H+ [cytosol] + Potassium [cytosol] | several | - | WP_022936000.1 | -
L lysine reversible transport via proton symport | H+ [extracellular space] + L-Lysine [extracellular space] -> H+ [cytosol] + L-Lysine [cytosol] | several | - | - | -
L methionine reversible transport via proton symport | H+ [extracellular space] + L-Methionine [extracellular space] <-> H+ [cytosol] + L-Methionine [cytosol] | several | - | - | -
Nicotinic acid transport | Nicotinate [extracellular space] -> Nicotinate [cytosol] | several | - | - | -
Ammonia reversible transport | Ammonium [extracellular space] <-> Ammonium [cytosol] | several | - | none (spontaneous) | -
NMN permease | NMN [extracellular space] -> NMN [cytosol] | several | - | - | -
O2 transport  diffusion | O2 [extracellular space] <-> O2 [cytosol] | several | - | none (spontaneous) | -
Putrescine/ornithine antiporter | Ornithine [cytosol] + Putrescine [extracellular space] <-> Putrescine [cytosol] + Ornithine [extracellular space] | several | - | WP_022935962.1 | -
Pyridoxine transport via diffusion | Pyridoxine [extracellular space] <-> Pyridoxine [cytosol] | several | - | - | -
Pyruvate transport in via proton symport | H+ [extracellular space] + Pyruvate [extracellular space] <-> H+ [cytosol] + Pyruvate [cytosol] | several | - | - | -
Thiamine transport in via proton symport | H+ [extracellular space] + Thiamin [extracellular space] -> H+ [cytosol] + Thiamin [cytosol] | several | - | - | -
Uracil transport via facilated diffusion | Uracil [extracellular space] <-> Uracil [cytosol] | several | - | - | -